Pathway: Naphthalene degradation - Streptococcus pseudopneumoniae
KEGG pathway std00626
Organism: Streptococcus pseudopneumoniae (Prokaryotes > Bacteria > Bacilli > Streptococcus)
Projected from a reference pathway through KEGG orthologs, so not all of it need apply to this organism.
Class: Metabolism > Xenobiotics biodegradation and metabolism

## Reactions
- 1-Hydroxymethylnaphthalene => 1-Naphthaldehyde. 1-Hydroxymethylnaphthalene + NAD+ <=> 1-Naphthaldehyde + NADH + H+ (R06917, EC 1.1.1.1). Catalysed by acetaldehyde dehydrogenase / alcohol dehydrogenase: SPPN_10360; alcohol dehydrogenase, propanol-preferring: SPPN_02165.
- (2-Naphthyl)methanol => 2-Naphthaldehyde. (2-Naphthyl)methanol + NAD+ <=> 2-Naphthaldehyde + NADH + H+ (R06927, EC 1.1.1.1). Catalysed by acetaldehyde dehydrogenase / alcohol dehydrogenase: SPPN_10360; alcohol dehydrogenase, propanol-preferring: SPPN_02165.

## Compounds on the reference map, across all species
Catechol; Succinyl-CoA; 2,5-Dihydroxybenzoate; Salicylate; Naphthalene; (2-Naphthyl)methanol; 2,3-Dihydroxytoluene; Naphthalene-1,2-diol; 1-Hydroxy-2-naphthoate; cis-1,2-Dihydronaphthalene-1,2-diol; Salicylaldehyde; trans-o-Hydroxybenzylidenepyruvate; 2-Hydroxychromene-2-carboxylate; 4-Methylcatechol; 1-Methylnaphthalene; cis-1,2-Dihydroxy-1,2-dihydro-8-methylnaphthalene; 1,2-Dihydroxy-8-methylnaphthalene; 2-Hydroxy-8-methylchromene-2-carboxylate; 2-Hydroxy-3-methylbenzalpyruvate; 3-Methylsalicylaldehyde; 3-Methylsalicylate; 1-Hydroxymethylnaphthalene; 1-Naphthaldehyde; 1-Naphthoic acid; cis-1,2-Dihydroxy-1,2-dihydro-8-carboxynaphthalene; 1,2-Dihydroxy-8-carboxynaphthalene; 2-Carboxy-2-hydroxy-8-carboxychromene; 2-Hydroxy-3-carboxybenzalpyruvate; 3-Formylsalicylic acid; 2-Hydroxyisophthalic acid; 2-Methylnaphthalene; 2-Naphthaldehyde; 4-Formylsalicylic acid; 2-Naphthoic acid; cis-1,2-Dihydroxy-1,2-dihydro-7-methylnaphthalene; 4-Methylsalicylate; cis-1,2-Dihydroxy-1,2-dihydro-7-hydroxymethylnaphthalene; 1,2-Dihydroxy-7-hydroxymethylnaphthalene; 2-Hydroxy-7-hydroxymethylchromene-2-carboxylate; 2-Hydroxy-4-hydroxymethylbenzalpyruvate; 4-Hydroxymethylsalicylaldehyde; 4-Hydroxymethylsalicylate; 4-Hydroxymethylcatechol; 5,6,7,8-Tetrahydro-2-naphthoic acid; cis-2-Carboxycyclohexyl-acetic acid; Decahydro-2-naphthoic acid; Tetralin; 2-Naphtylmethylsuccinic acid; Naphthyl-2-methyl-succinyl-CoA; Naphthyl-2-methylene-succinyl-CoA; Naphthyl-2-hydroxymethyl-succinyl CoA; Naphthyl-2-oxomethyl-succinyl-CoA; 2-Naphthoyl-CoA; 1,6-Naphthalenedisulfonic acid; 2,6-Naphthalenedisulfonic acid; 1,2-Dihydroxynaphthalene-6-sulfonate; (Z)-4-(2-Hydroxy-5-sulfonatophenyl)-2-oxo-3-butenoate; 5-Sulfosalicylate; 1-Naphthalenesulfonic acid; 2-Naphthalenesulfonic acid

## Related pathways
- Benzoate degradation; Xylene degradation
